Organism: Anaerobutyricum hallii. Proteins placed by automatic annotation (unreviewed entries).

Sub-pathway: AMP from IMP
Step 1 of 2: adenylosuccinate synthase (EC 6.3.4.4). Genes: purA (DW833_14115, A0A173S4P7), purA (EHLA_1313, A0A285PS42)
  IMP + L-aspartate + GTP = N(6)-(1,2-dicarboxyethyl)-AMP + GDP + phosphate + 2 H(+) [RHEA:15753]
Step 2 of 2: adenylosuccinate lyase (EC 4.3.2.2). Genes: DW833_14105 (A0A174HEW6), EHLA_1311 (A0A285PW50)
  N(6)-(1,2-dicarboxyethyl)-AMP = fumarate + AMP [RHEA:16853]
  (2S)-2-[5-amino-1-(5-phospho-beta-D-ribosyl)imidazole-4-carboxamido]succinate = 5-amino-1-(5-phospho-beta-D-ribosyl)imidazole-4-carboxamide + fumarate [RHEA:23920]

Pathway: AMP biosynthesis via de novo pathway (purine metabolism) in Anaerobutyricum hallii.
